Valine, leucine, and isoleucine metabolism in Bacillus subtilis subsp spizizenii ATCC 6633
Subsystem of AGORA2 Bacillus subtilis subsp spizizenii ATCC 6633, a genome-scale metabolic model of Bacillus subtilis subsp spizizenii ATCC 6633, version 2.01. It holds 43 reactions and 36 genes.

1. (S)-2-methylbutanoyl-CoA:enzyme N6-(dihydrolipoyl)lysine S-(2-methylbutanoyl)transferase, EC 2.3.1.168
   2-methylbutanoyl-CoA(4-) + dihydrolipoamide <-> S-(2-Methylbutanoyl)-dihydrolipoamide + Coenzyme A  (cytosol)
   Genes: BSU6633_RS00370

2. 3-methylbutanoyl-CoA:enzyme N6-(dihydrolipoyl)lysine, EC 2.3.1.168
   dihydrolipoamide + Isovaleryl-CoA <-> S-(2-Methylbutanoyl)-dihydrolipoamide + Coenzyme A  (cytosol)
   Genes: BSU6633_RS00370

3. LPAMMBT2, EC 1.2.4.4
   2-Methyl-1-hydroxybutyl-TPP + lipoamide <-> S-(2-Methylbutanoyl)-dihydrolipoamide + Thiamine diphosphate  (cytosol)
   Genes: BSU6633_RS00375 and BSU6633_RS00380

4. Branched-chain alpha-keto acid dehydrogenase, E1 component, beta subunit (EC 1.2.4.4)
   3-methyl-2-oxobutanoate + proton + Thiamine diphosphate -> 2-Methyl-1-hydroxypropyl-TPP + Carbon dioxide  (cytosol)
   Genes: BSU6633_RS00375 and BSU6633_RS00380

5. LPAMMPT, EC 1.2.4.4
   2-Methyl-1-hydroxypropyl-TPP + lipoamide <-> S-(2-Methylpropanoyl)-dihydrolipoamide + Thiamine diphosphate  (cytosol)
   Genes: BSU6633_RS00380 and BSU6633_RS00375

6. 2-methylpropanoyl-coa[c]:enzyme N6-(dihydrolipoyl)lysine, EC 2.3.1.168
   dihydrolipoamide + isobutyryl-CoA(4-) <-> S-(2-Methylpropanoyl)-dihydrolipoamide + Coenzyme A  (cytosol)
   Genes: BSU6633_RS00370

7. 3 methyl 2 oxopentanoate decarboxylase, EC 1.2.4.4
   3-methyl-2-oxopentanoate + proton + Thiamine diphosphate -> 2-Methyl-1-hydroxybutyl-TPP + Carbon dioxide  (cytosol)
   Genes: BSU6633_RS00380 and BSU6633_RS00375

8. 4-methyl-2-oxopentanoate decarboxylase, EC 1.2.4.4
   4-methyl-2-oxopentanoate + proton + Thiamine diphosphate -> 3-Methyl-1-hydroxybutyl-TPP + Carbon dioxide  (cytosol)
   Genes: BSU6633_RS00380 and BSU6633_RS00375

9. LPAMMBT, EC 1.2.4.4
   3-Methyl-1-hydroxybutyl-TPP + lipoamide <-> S-(3-Methylbutanoyl)-dihydrolipoamide + Thiamine diphosphate  (cytosol)
   Genes: BSU6633_RS00380 and BSU6633_RS00375

10. (S)-2-Aceto-2-hydroxybutanoate pyruvate-lyase (carboxylating), EC 2.2.1.6
   2-Oxobutanoate + Hydroxy ethyl Thiamin diphosphate <-> (S)-2-Aceto-2-hydroxybutanoate + Thiamine diphosphate  (cytosol)
   Genes: 703612.3.2172_6.peg or 703612.3.2173_7.peg

11. (S)-2-Aceto-2-hydroxybutanoate isomerase, EC 1.1.1.86, 5.4.99.3
   (S)-2-Aceto-2-hydroxybutanoate <-> (R)-3-Hydroxy-3-methyl-2-oxopentanoate  (cytosol)
   Genes: BSU6633_RS09260

12. (R)-2,3-Dihydroxy-3-methylpentanoate:NADP+ oxidoreductase, EC 1.1.1.86
   (R)-2,3-Dihydroxy-3-methylpentanoate + Nicotinamide adenine dinucleotide phosphate <-> (R)-3-Hydroxy-3-methyl-2-oxopentanoate + proton + Nicotinamide adenine dinucleotide phosphate - reduced  (cytosol)
   Genes: BSU6633_RS09260

13. ketol-acid reductoisomerase (2-Acetolactate), EC 1.1.1.86
   (S)-2-Aceto-2-hydroxybutanoate + proton + Nicotinamide adenine dinucleotide phosphate - reduced <-> (R)-2,3-Dihydroxy-3-methylpentanoate + Nicotinamide adenine dinucleotide phosphate  (cytosol)
   Genes: 703612.3.2174.peg

14. Dihydroxy-acid dehydratase (2,3-dihydroxy-3-methylpentanoate), EC 4.2.1.9
   (R)-2,3-Dihydroxy-3-methylpentanoate -> 3-methyl-2-oxopentanoate + Water  (cytosol)
   Genes: 703612.3.49.peg

15. Isoleucine Transaminase, EC 2.6.1.42
   2-Oxoglutarate + L-isoleucine <-> 3-methyl-2-oxopentanoate + L-glutamate  (cytosol)
   Genes: 703612.3.2749_18.peg

16. Leucine Transaminase, EC 2.6.1.42, 2.6.1.6, 2.6.1.67
   2-Oxoglutarate + L-leucine <-> 4-methyl-2-oxopentanoate + L-glutamate  (cytosol)
   Genes: 703612.3.2749_18.peg

17. Valine Transaminase, EC 2.6.1.42, 2.6.1.6
   2-Oxoglutarate + L-valine <-> 3-methyl-2-oxobutanoate + L-glutamate  (cytosol)
   Genes: 703612.3.2749_18.peg

18. 3-methyl-2-oxobutanoate synthase, EC 2.3.3.13, 4.1.3.12
   3-Carboxy-3-hydroxy-4-methylpentanoate + Coenzyme A + proton <-> 3-methyl-2-oxobutanoate + Acetyl-CoA + Water  (cytosol)
   Genes: 703612.3.2175.peg

19. Valine dehydrogenase (NAD+), EC 1.4.1.23
   Water + Nicotinamide adenine dinucleotide + L-valine <-> 3-methyl-2-oxobutanoate + proton + Nicotinamide adenine dinucleotide - reduced + Ammonium  (cytosol)
   Genes: 703612.3.4002.peg

20. pyruvatethiamin diphosphate acetaldehydetransferase, EC 2.2.1.6
   proton + Pyruvate + Thiamine diphosphate -> Carbon dioxide + Hydroxy ethyl Thiamin diphosphate  (cytosol)
   Genes: (BSU6633_RS09270 and BSU6633_RS09265) or BSU6633_RS16190 or (BSU6633_RS09810 and BSU6633_RS09815)

21. 2-Acetolactate pyruvate-lyase (carboxylating), EC 2.2.1.6
   (S)-2-Acetolactate + Thiamine diphosphate <-> Hydroxy ethyl Thiamin diphosphate + Pyruvate  (cytosol)
   Genes: 703612.3.2172_6.peg or 703612.3.2173_7.peg

22. Lipoamide synthase, EC 1.2.4.1
   S-Acetyldihydrolipoamide + Thiamine diphosphate -> Hydroxy ethyl Thiamin diphosphate + lipoamide  (cytosol)
   Genes: BSU6633_RS09815 and BSU6633_RS09810

23. (S)-2-methylbutanoyl-CoA:oxygen 2,3-oxidoreductase, EC 1.3.8.1
   2 2-methylbutanoyl-CoA(4-) + O2 -> 2 2-methylcrotonoyl-CoA(4-) + 2 Water  (cytosol)
   Genes: BSU6633_RS10545 or BSU6633_RS03420 or BSU6633_RS08760 or BSU6633_RS00430

24. 3-Methylbutanoyl-CoA:(acceptor) 2,3-oxidoreductase, EC 1.3.8.4
   Flavin adenine dinucleotide oxidized + Isovaleryl-CoA <-> 3-methylbut-2-enoyl-CoA(4-) + Flavin adenine dinucleotide reduced  (cytosol)
   Genes: BSU6633_RS14580

25. Methylcrotonyl-CoA carboxylase ireversible, EC 6.4.1.4
   3-methylbut-2-enoyl-CoA(4-) + ATP + Bicarbonate -> trans-3-methylglutaconyl-CoA(5-) + ADP + proton + hydrogenphosphate  (cytosol)
   Genes: BSU6633_RS14610 and BSU6633_RS14590

26. (S)-3-Hydroxy-3-methylglutaryl-CoA hydro-lyase, EC 4.2.1.18
   Hydroxymethylglutaryl-CoA <-> trans-3-methylglutaconyl-CoA(5-) + Water  (cytosol)
   Genes: BSU6633_RS12595 or BSU6633_RS14605

27. acyl-CoA dehydrogenase (Isobutiryl-CoA), EC 1.3.8.1
   2 isobutyryl-CoA(4-) + O2 -> 2 2-Methylprop-2-enoyl-CoA + 2 Water  (cytosol)
   Genes: BSU6633_RS00430 or BSU6633_RS08760 or BSU6633_RS03420 or BSU6633_RS10545

28. dihydroxy-acid dehydratase (2,3-dihydroxy-3-methylbutanoate), EC 4.2.1.9
   (R)-2,3-Dihydroxy-3-methylbutanoate -> 3-methyl-2-oxobutanoate + Water  (cytosol)
   Genes: 703612.3.49.peg

29. 3 hydroxyisobutyrate dehydrogenase, EC 1.1.1.31
   3-hydroxy-2-methylpropanoate + Nicotinamide adenine dinucleotide -> 2-methyl-3-oxopropanoate + proton + Nicotinamide adenine dinucleotide - reduced  (cytosol)
   Genes: BSU6633_RS07990 or BSU6633_RS08770

30. methylmalonate-semialdehyde dehydrogenase, EC 1.2.1.27
   2-methyl-3-oxopropanoate + Coenzyme A + Nicotinamide adenine dinucleotide -> Carbon dioxide + Nicotinamide adenine dinucleotide - reduced + Propanoyl-CoA  (cytosol)
   Genes: BSU6633_RS17595

31. (2R,3S)-3-methylmalate:NAD+ oxidoreductase
   D-erythro-3-Methylmalate + Nicotinamide adenine dinucleotide -> 2-Oxobutanoate + Carbon dioxide + Nicotinamide adenine dinucleotide - reduced  (cytosol)
   Genes: 703612.3.2176.peg

32. 3-isopropylmalate dehydrogenase (EC 1.1.1.85)
   3-Carboxy-2-hydroxy-4-methylpentanoate + Nicotinamide adenine dinucleotide <-> 3-Carboxy-4-methyl-2-oxopentanoate + proton + Nicotinamide adenine dinucleotide - reduced  (cytosol)
   Genes: 703612.3.2176.peg

33. 2-Oxo-4-methyl-3-carboxypentanoate decarboxylation, EC 1.1.1.85
   3-Carboxy-4-methyl-2-oxopentanoate + proton -> 4-methyl-2-oxopentanoate + Carbon dioxide  (cytosol)

34. 3-isopropylmalate dehydratase, EC 4.2.1.33
   3-Carboxy-2-hydroxy-4-methylpentanoate <-> 2-Isopropylmaleate + Water  (cytosol)
   Genes: 703612.3.2177_15.peg or 703612.3.2178_16.peg

35. 2-isopropylmalate hydratase, EC 4.2.1.33
   2-Isopropylmaleate + Water <-> 3-Carboxy-3-hydroxy-4-methylpentanoate  (cytosol)
   Genes: 703612.3.2177_15.peg or 703612.3.2178_16.peg

36. ketol-acid reductoisomerase (2,3-dihydroxy-3-methylbutanoate), EC 1.1.1.86
   (R)-2,3-Dihydroxy-3-methylbutanoate + Nicotinamide adenine dinucleotide phosphate <-> (S)-2-Acetolactate + proton + Nicotinamide adenine dinucleotide phosphate - reduced  (cytosol)
   Genes: 703612.3.2174.peg

37. (S)-2-Acetolactate isomerase, EC 5.4.99.3, 1.1.1.86
   (S)-2-Acetolactate <-> 2-Oxo-3-hydroxyisovalerate  (cytosol)
   Genes: 703612.3.2174.peg

38. ketol-acid reductoisomerase (2,3-dihydroxy-3-methylbutanoate), EC 1.1.1.86
   (R)-2,3-Dihydroxy-3-methylbutanoate + Nicotinamide adenine dinucleotide phosphate <-> 2-Oxo-3-hydroxyisovalerate + proton + Nicotinamide adenine dinucleotide phosphate - reduced  (cytosol)
   Genes: 703612.3.2174.peg

39. L-leucine:NAD+ oxidoreductase(deaminating) irreversible
   Water + L-leucine + Nicotinamide adenine dinucleotide -> 4-methyl-2-oxopentanoate + proton + Nicotinamide adenine dinucleotide - reduced + Ammonium  (cytosol)
   Genes: 703612.3.4002.peg

40. ile-L[c]:nad[c]+ oxidoreductase(deaminating) irreversible
   Water + L-isoleucine + Nicotinamide adenine dinucleotide -> 3-methyl-2-oxopentanoate + proton + Nicotinamide adenine dinucleotide - reduced + Ammonium  (cytosol)
   Genes: 703612.3.4002.peg

41. 2-Methylacetyl-CoA thiolase, EC 2.3.1.16
   2-methylacetoacetyl-CoA(4-) + Coenzyme A -> Acetyl-CoA + Propanoyl-CoA  (cytosol)
   Genes: BSU6633_RS00440 or (BSU6633_RS08765 or BSU6633_RS05160)

42. methylmalonate-semialdehyde dehydrogenase (malonic semialdehyde), EC 1.2.1.27
   Coenzyme A + 3-oxopropanoate + Nicotinamide adenine dinucleotide -> Acetyl-CoA + Carbon dioxide + Nicotinamide adenine dinucleotide - reduced  (cytosol)
   Genes: BSU6633_RS17595

43. 3-oxoacid CoA-transferase (Succinyl-CoA: acetoacetate), EC 2.8.3.5
   Acetoacetate + Succinyl-CoA -> Acetoacetyl-CoA + Succinate  (cytosol)
   Genes: BSU6633_RS18075 or BSU6633_RS18070

Genes: BSU6633_RS09260, BSU6633_RS00370, BSU6633_RS00375, BSU6633_RS00380, 703612.3.2175.peg, 703612.3.2172_6.peg, 703612.3.2173_7.peg, BSU6633_RS09270, BSU6633_RS09265, BSU6633_RS16190, BSU6633_RS09810, BSU6633_RS09815, BSU6633_RS10545, BSU6633_RS03420, BSU6633_RS08760, BSU6633_RS00430, BSU6633_RS14580, 703612.3.2174.peg, 703612.3.49.peg, BSU6633_RS07990, BSU6633_RS08770, 703612.3.2749_18.peg, 703612.3.2176.peg, 703612.3.2177_15.peg, 703612.3.2178_16.peg, 703612.3.4002.peg, BSU6633_RS00440, BSU6633_RS08765, BSU6633_RS05160, BSU6633_RS14610, BSU6633_RS14590, BSU6633_RS12595, BSU6633_RS14605, BSU6633_RS17595, BSU6633_RS18075, BSU6633_RS18070